Trehalose biosynthesis in Pedobacter metabolipauper

Class: Glycan biosynthesis. Proteins placed by automatic annotation (unreviewed entries).

Member: alpha,alpha-trehalose-phosphate synthase (UDP-forming) (EC 2.4.1.15). Genes: ATK78_0758 (A0A4R6SZX6)
  D-glucose 6-phosphate + UDP-alpha-D-glucose = alpha,alpha-trehalose 6-phosphate + UDP + H(+) [RHEA:18889]
Other members. Genes: ATK78_2184 (A0A4R6SZP7)
